Organism: Kordiimonas pumila N18, genome GCF_015240255.1 (Alphaproteobacteria); 7 of 11 orthologous groups of one pathway present.

- Cdd, Cytidine deaminase (COG0295; EC 3.5.4.5): ICL80_RS07845 (WP_265588836.1, 140 aa)
- SsnA, Cytosine deaminase (COG0402; EC 3.5.4.1): ICL80_RS00425 (WP_194214183.1, 525 aa), ICL80_RS14450 (WP_228073563.1, 489 aa)
- Upp, Uracil phosphoribosyltransferase (COG0035; EC 2.4.2.9): ICL80_RS07820 (WP_194215533.1, 212 aa)
- DeoA, Thymidine phosphorylase (COG0213; EC 2.4.2.4): ICL80_RS07850 (WP_194215539.1, 447 aa)
- NrdB, Ribonucleotide reductase beta subunit (COG0208; EC 1.17.4.1): ICL80_RS04860 (WP_194214984.1, 328 aa)
- NrdA, Ribonucleotide reductase alpha subunit (COG0209; EC 1.17.4.1): ICL80_RS04850 (WP_194214982.1, 610 aa), ICL80_RS11340 (WP_194212330.1, 1221 aa)
- Tdk, Thymidine kinase (COG1435; EC 2.7.1.21): ICL80_RS07780 (WP_194215525.1, 195 aa)
Not found in this genome: PyrR (COG2065), Udk (COG0572), Udp (COG2820), URH1 (COG1957)

Pathway or system: Pyrimidine salvage.
